Nutrient uptake > metal homeostasis > copper > uptake transport > copper transporter (COPT)
Setaria viridis, MapMan bin assignment (PLAZA 5.0)

Identifier: 25.4.3.2.1
Parent bin: Nutrient uptake > metal homeostasis > copper > uptake transport

Genes assigned to this bin (5):
- LOC117842039 (copper transporter 5.1)
- LOC117849197 (copper transporter 4)
- LOC117855355 (copper transporter 1)
- LOC117859145 (copper transporter 1)
- LOC117862957 (copper transporter 6)
